Protein biosynthesis > mRNA quality control > Exon Junction complex (EJC) > core components
Triticum aestivum, MapMan bin assignment (PLAZA 5.0)

Identifier: 17.3.1.1
Parent bin: Protein biosynthesis > mRNA quality control > Exon Junction complex (EJC)
Child terms with annotated genes: Protein biosynthesis > mRNA quality control > Exon Junction complex (EJC) > core components > helicase component eIF4A3 (6); Protein biosynthesis > mRNA quality control > Exon Junction complex (EJC) > core components > component Magoh (3); Protein biosynthesis > mRNA quality control > Exon Junction complex (EJC) > core components > component Y14 (6); Protein biosynthesis > mRNA quality control > Exon Junction complex (EJC) > core components > component CASC3 (8)

Protein biosynthesis > mRNA quality control > Exon Junction complex (EJC) > core components > helicase component eIF4A3 (6):
- LOC123047366 (eukaryotic initiation factor 4A-III homolog B)
- LOC123129193 (eukaryotic initiation factor 4A-III homolog B)
- LOC123191014 (eukaryotic initiation factor 4A-III homolog B)
- LOC123140120 (eukaryotic initiation factor 4A-III homolog B)
- LOC123055162 (eukaryotic initiation factor 4A-III homolog B)
- LOC123146354 (eukaryotic initiation factor 4A-III homolog B)

Protein biosynthesis > mRNA quality control > Exon Junction complex (EJC) > core components > component Magoh (3):
- LOC123147642 (protein mago nashi homolog 2)
- LOC123160491 (protein mago nashi homolog 2)
- LOC123167633 (protein mago nashi homolog 2)

Protein biosynthesis > mRNA quality control > Exon Junction complex (EJC) > core components > component Y14 (6):
LOC123113865, LOC123180367, LOC123111024, LOC123123367, LOC780666, TraesCS2A03G0677700

Protein biosynthesis > mRNA quality control > Exon Junction complex (EJC) > core components > component CASC3 (8):
LOC123061401, LOC123062049, LOC123064344, LOC123070046, LOC123078499, LOC123079160, TraesCS1A03G0863900, TraesCS3B03G0825500
